A KEGG organism pathway
Organism: Actinomadura sp. WMMB 499 (Prokaryotes > Bacteria > Actinomycetota > Actinomadura)
Projected from a reference pathway through KEGG orthologs, so not all of it need apply to this organism.

[Reactions]
* 3-Hydroxy-3-(4-methylpent-3-en-1-yl)glutaryl-CoA => 7-Methyl-3-oxo-6-octenoyl-CoA. 3-Hydroxy-3-(4-methylpent-3-en-1-yl)glutaryl-CoA <=> 7-Methyl-3-oxo-6-octenoyl-CoA + Acetate (R08090, EC 4.1.3.4). Catalysed by hydroxymethylglutaryl-CoA lyase: F7P10_22580, F7P10_37915.
* 7-Methyl-3-oxo-6-octenoyl-CoA => 5-Methylhex-4-enoyl-CoA. 7-Methyl-3-oxo-6-octenoyl-CoA + CoA <=> 5-Methylhex-4-enoyl-CoA + Acetyl-CoA (R08091, EC 2.3.1.16). Catalysed by acetyl-CoA acyltransferase: F7P10_04260, F7P10_05685, F7P10_09500, F7P10_14910, F7P10_31240, F7P10_38215.
* (2E)-5-Methylhexa-2,4-dienoyl-CoA => 3-Hydroxy-5-methylhex-4-enoyl-CoA. (2E)-5-Methylhexa-2,4-dienoyl-CoA + H2O <=> 3-Hydroxy-5-methylhex-4-enoyl-CoA (R08093, EC 4.2.1.17). Catalysed by enoyl-CoA hydratase: F7P10_02510, F7P10_04600, F7P10_31860, F7P10_33000.
* 5-Methyl-3-oxo-4-hexenoyl-CoA => 3-Methylcrotonyl-CoA. 5-Methyl-3-oxo-4-hexenoyl-CoA + CoA <=> 3-Methylcrotonyl-CoA + Acetyl-CoA (R08095, EC 2.3.1.16). Catalysed by acetyl-CoA acyltransferase: F7P10_04260, F7P10_05685, F7P10_09500, F7P10_14910, F7P10_31240, F7P10_38215.
* cis-2-Methyl-5-isopropylhexa-2,5-dienoyl-CoA => 3-Hydroxy-2,6-dimethyl-5-methylene-heptanoyl-CoA. cis-2-Methyl-5-isopropylhexa-2,5-dienoyl-CoA + H2O <=> 3-Hydroxy-2,6-dimethyl-5-methylene-heptanoyl-CoA (R06411, EC 4.2.1.17). Catalysed by enoyl-CoA hydratase: F7P10_02510, F7P10_04600, F7P10_31860, F7P10_33000.
* trans-2-Methyl-5-isopropylhexa-2,5-dienoyl-CoA => 3-Hydroxy-2,6-dimethyl-5-methylene-heptanoyl-CoA. trans-2-Methyl-5-isopropylhexa-2,5-dienoyl-CoA + H2O <=> 3-Hydroxy-2,6-dimethyl-5-methylene-heptanoyl-CoA (R06412, EC 4.2.1.17). Catalysed by enoyl-CoA hydratase: F7P10_02510, F7P10_04600, F7P10_31860, F7P10_33000.
* Links (R)-(+)-Citronellal and Citronellate. (R)-(+)-Citronellal + NAD+ + H2O <=> Citronellate + NADH + H+ (R08087, EC 1.2.1.-). Catalysed by citronellol/citronellal dehydrogenase: F7P10_03095.
* Links (S)-(-)-Citronellal and Citronellate. (S)-(-)-Citronellal + NAD+ + H2O <=> Citronellate + NADH + H+ (R08096, EC 1.2.1.-). Catalysed by citronellol/citronellal dehydrogenase: F7P10_03095.
* Links beta-Citronellol and (R)-(+)-Citronellal. beta-Citronellol + NAD+ <=> (R)-(+)-Citronellal + NADH + H+ (R10125, EC 1.1.1.-). Catalysed by citronellol/citronellal dehydrogenase: F7P10_03095.
* Links (-)-Citronellol and (S)-(-)-Citronellal. (-)-Citronellol + NAD+ <=> (S)-(-)-Citronellal + NADH + H+ (R10126, EC 1.1.1.-). Catalysed by citronellol/citronellal dehydrogenase: F7P10_03095.

This pathway is Pinene, camphor and geraniol degradation - Actinomadura sp. WMMB 499.
KEGG pathway actw00907
Class: Metabolism > Metabolism of terpenoids and polyketides
